L-alanine degradation via dehydrogenase pathway in Paenibacillus cremeus

Class: Amino-acid degradation. Proteins placed by automatic annotation (unreviewed entries).

Sub-pathway: NH(3) and pyruvate from L-alanine
Step 1 of 1: alanine dehydrogenase (EC 1.4.1.1). Genes: ald (FPZ49_02215, A0A559KHF1)
  L-alanine + NAD(+) + H2O = pyruvate + NH4(+) + NADH + H(+) [RHEA:18405]
